Organism: Chara braunii
Source: MapMan bin assignment (PLAZA 5.0)

Genes assigned to this bin (1):
- CBR_g38171

MapMan bin: Protein biosynthesis > ribosome biogenesis > rRNA biosynthesis > rRNA transcription > rDNA transcriptional regulator (NOF1)
Identifier: 17.1.1.1.2
Parent bin: Protein biosynthesis > ribosome biogenesis > rRNA biosynthesis > rRNA transcription
